L-histidine biosynthesis in Maribacter aurantiacus

Class: Amino-acid biosynthesis. Proteins placed by automatic annotation (unreviewed entries).

Sub-pathway: L-histidine from 5-phospho-alpha-D-ribose 1-diphosphate
Step 1 of 9: ATP phosphoribosyltransferase (EC 2.4.2.17). Genes: hisG (FEK29_09200, A0A5R8M609)
  1-(5-phospho-beta-D-ribosyl)-ATP + diphosphate = 5-phospho-alpha-D-ribose 1-diphosphate + ATP [RHEA:18473]
Step 3 of 9: phosphoribosyl-AMP cyclohydrolase (EC 3.5.4.19); phosphoribosyl-ATP diphosphatase (EC 3.6.1.31). Genes: hisI (FEK29_09250, A0A5R8M5V9)
  1-(5-phospho-beta-D-ribosyl)-5'-AMP + H2O = 1-(5-phospho-beta-D-ribosyl)-5-[(5-phospho-beta-D-ribosylamino)methylideneamino]imidazole-4-carboxamide [RHEA:20049]
  1-(5-phospho-beta-D-ribosyl)-ATP + H2O = 1-(5-phospho-beta-D-ribosyl)-5'-AMP + diphosphate + H(+) [RHEA:22828]
Step 4 of 9: 1-(5-phosphoribosyl)-5-[(5-phosphoribosylamino)methylideneamino]imidazole-4-carboxamide isomerase (EC 5.3.1.16). Genes: hisA (FEK29_09225, A0A5R8M6F4)
  1-(5-phospho-beta-D-ribosyl)-5-[(5-phospho-beta-D-ribosylamino)methylideneamino]imidazole-4-carboxamide = 5-[(5-phospho-1-deoxy-D-ribulos-1-ylimino)methylamino]-1-(5-phospho-beta-D-ribosyl)imidazole-4-carboxamide [RHEA:15469]
Step 5 of 9: imidazole glycerol-phosphate synthase (EC 4.3.2.10). Genes: hisF (FEK29_09240, A0A5R8M5U5)
  5-[(5-phospho-1-deoxy-D-ribulos-1-ylimino)methylamino]-1-(5-phospho-beta-D-ribosyl)imidazole-4-carboxamide + L-glutamine = D-erythro-1-(imidazol-4-yl)glycerol 3-phosphate + 5-amino-1-(5-phospho-beta-D-ribosyl)imidazole-4-carboxamide + L-glutamate + H(+) [RHEA:24793]
Step 5 of 9: imidazole glycerol-phosphate synthase (EC 4.3.2.10); glutaminase (EC 3.5.1.2). Genes: hisH (FEK29_09220, A0A5R8M844)
  5-[(5-phospho-1-deoxy-D-ribulos-1-ylimino)methylamino]-1-(5-phospho-beta-D-ribosyl)imidazole-4-carboxamide + L-glutamine = D-erythro-1-(imidazol-4-yl)glycerol 3-phosphate + 5-amino-1-(5-phospho-beta-D-ribosyl)imidazole-4-carboxamide + L-glutamate + H(+) [RHEA:24793]
  L-glutamine + H2O = L-glutamate + NH4(+) [RHEA:15889]
Step 6 of 9: imidazoleglycerol-phosphate dehydratase (EC 4.2.1.19); histidinol-phosphatase (EC 3.1.3.15). Genes: hisB (FEK29_09215, A0A5R8M5T1)
  D-erythro-1-(imidazol-4-yl)glycerol 3-phosphate = 3-(imidazol-4-yl)-2-oxopropyl phosphate + H2O [RHEA:11040]
  L-histidinol phosphate + H2O = L-histidinol + phosphate [RHEA:14465]
Step 7 of 9: histidinol-phosphate transaminase (EC 2.6.1.9). Genes: hisC (FEK29_09210, A0A5R8M5U0)
  L-histidinol phosphate + 2-oxoglutarate = 3-(imidazol-4-yl)-2-oxopropyl phosphate + L-glutamate [RHEA:23744]
Step 9 of 9: histidinol dehydrogenase (EC 1.1.1.23). Genes: hisD (FEK29_09205, A0A5R8M5T9)
  L-histidinol + 2 NAD(+) + H2O = L-histidine + 2 NADH + 3 H(+) [RHEA:20641]
